Lipoprotein biosynthesis (signal peptide cleavage) in Micromonospora eburnea

Class: Protein modification. Proteins placed by automatic annotation (unreviewed entries).

Other members. Genes: lspA (GA0070604_4582, A0A1C6V635)
